# ABC transporters - Acidianus brierleyi
KEGG pathway abri02010
Organism: Acidianus brierleyi (Prokaryotes > Archaea > Thermoproteota > Acidianus)
Genes are placed on KEGG's reference pathway by orthology. The organism may not use every step.
Only part of this genome's gene assignments is listed here.
Class: Environmental Information Processing > Membrane transport

The ATP-binding cassette (ABC) transporters form one of the largest known protein families, and are widespread in bacteria, archaea, and eukaryotes. They couple ATP hydrolysis to active transport of a wide variety of substrates such as ions, sugars, lipids, sterols, peptides, proteins, and drugs. The structure of a prokaryotic ABC transporter usually consists of three components; typically two integral membrane proteins each having six transmembrane segments, two peripheral proteins that bind and hydrolyze ATP, and a periplasmic (or lipoprotein) substrate-binding protein. Many of the genes for the three components form operons as in fact observed in many bacterial and archaeal genomes. On the other hand, in a typical eukaryotic ABC transporter, the membrane spanning protein and the ATP-binding protein are fused, forming a multi-domain protein with the membrane-spanning domain (MSD) and the nucleotide-binding domain (NBD).

## Interactions and regulation (reference wiring, genes placed by orthology)
  Key: -> activation, -| inhibition, => induced expression, =| repressed expression, --- binding, -+- dissociation, ..> indirect effect, -/- lost interaction, ... state change.
  Molybdate/Tungstate is linked to the complex of DFR85_10050 [wtpC] + DFR85_11245 [wtpB] + DFR85_11250 [wtpA] (relation type not given)
  Maltose/Maltodextrin is linked to DFR85_03165 [msmX]/DFR85_12710 [msmX] (relation type not given)
  Galactose oligosaccharide/Cyclomaltodextrin/Maltodextrin is linked to the complex of DFR85_03165 [msmX]/DFR85_12710 [msmX] + DFR85_12685 [ganQ] + DFR85_12690 [ganP] + DFR85_12695 [cycB] (relation type not given)
  Melibiose/Raffinose/Isomaltotriose is linked to DFR85_03165 [msmX]/DFR85_12710 [msmX] (relation type not given)
  Mannitol/D-Sorbitol is linked to DFR85_03165 [msmX]/DFR85_12710 [msmX] (relation type not given)
  Sucrose/Maltose/alpha,alpha-Trehalose is linked to DFR85_03165 [msmX]/DFR85_12710 [msmX] (relation type not given)
  alpha,alpha-Trehalose is linked to the complex of DFR85_12740 [treV] + DFR85_12735 [treU] + DFR85_12730 [treT] + DFR85_12725 [treS] (relation type not given)
  Cellobiose is linked to DFR85_03165 [msmX]/DFR85_12710 [msmX] (relation type not given)
  alpha-1,5-L-Arabinobiose/alpha-1,5-L-Arabinotriose/alpha-1,5-L-Arabinotetraose is linked to DFR85_03165 [msmX]/DFR85_12710 [msmX] (relation type not given)
  Chitobiose is linked to DFR85_03165 [msmX]/DFR85_12710 [msmX] (relation type not given)
  D-Glucose/D-Mannose is linked to DFR85_03165 [msmX]/DFR85_12710 [msmX] (relation type not given)
  Biotin is linked to DFR85_05580 [ecfT]/DFR85_12885 [ecfT] (relation type not given)

## Genes
  DFR85_03165: ATP-binding cassette domain-containing protein [K10112; EC 7.5.2.-]
  DFR85_12710: ATP-binding cassette domain-containing protein [K10112; EC 7.5.2.-]
  DFR85_11250: molybdate ABC transporter substrate-binding protein [K15495]
  DFR85_11245: ABC transporter permease subunit [K15496]
  DFR85_10050: ATP-binding cassette domain-containing protein [K15497; EC 7.3.2.5, 7.3.2.6]
  DFR85_12695: extracellular solute-binding protein [K15770]
  DFR85_12690: ABC transporter permease subunit [K15771]
  DFR85_12685: ABC transporter permease subunit [K15772]
  DFR85_05580: energy-coupling factor transporter transmembrane protein EcfT [K16785]
  DFR85_12885: hypothetical protein [K16785]
  DFR85_12725: extracellular solute-binding protein [K17311]
  DFR85_12730: ABC transporter permease subunit [K17312]
  DFR85_12735: ABC transporter permease subunit [K17313]
  DFR85_12740: ATP-binding cassette domain-containing protein [K17314]
